MapMan bin: Protein modification > phosphorylation > protein serine/threonine phosphatase superfamily > PPM/PP2C Mn/Mg-dependent phosphatase families > clade E phosphatase
Species: Cenchrus purpureus
Database: MapMan bin assignment (PLAZA 5.0)
Identifier: 18.4.25.2.5
Parent bin: Protein modification > phosphorylation > protein serine/threonine phosphatase superfamily > PPM/PP2C Mn/Mg-dependent phosphatase families

Genes assigned to this bin (13):
- GWHGAORA005698
- GWHGAORA006612
- GWHGAORA011700
- GWHGAORA011798
- GWHGAORA015920
- GWHGAORA023458
- GWHGAORA023608
- GWHGAORA026413
- GWHGAORA036803
- GWHGAORA049174
- GWHGAORA054710
- GWHGAORA058925
- GWHGAORA059180
